Organism: Nitrospirillum iridis. Proteins placed by automatic annotation (unreviewed entries).

Sub-pathway: L-tryptophan from chorismate
Step 1 of 5: anthranilate synthase (EC 4.1.3.27). Genes: trpE (FHS74_000954, A0A7X0AUQ7)
  chorismate + L-glutamine = anthranilate + pyruvate + L-glutamate + H(+) [RHEA:21732]
Step 2 of 5: anthranilate phosphoribosyltransferase (EC 2.4.2.18). Genes: trpD (FHS74_000961, A0A7X0AWK9)
  N-(5-phospho-beta-D-ribosyl)anthranilate + diphosphate = 5-phospho-alpha-D-ribose 1-diphosphate + anthranilate [RHEA:11768]
Step 3 of 5: phosphoribosylanthranilate isomerase (EC 5.3.1.24). Genes: trpF (FHS74_004171, A0A7X0EE78)
  N-(5-phospho-beta-D-ribosyl)anthranilate = 1-(2-carboxyphenylamino)-1-deoxy-D-ribulose 5-phosphate [RHEA:21540]
Step 4 of 5: indole-3-glycerol-phosphate synthase (EC 4.1.1.48). Genes: trpC (FHS74_000962, A0A7X0AW82)
  1-(2-carboxyphenylamino)-1-deoxy-D-ribulose 5-phosphate + H(+) = (1S,2R)-1-C-(indol-3-yl)glycerol 3-phosphate + CO2 + H2O [RHEA:23476]
Step 5 of 5: tryptophan synthase (EC 4.2.1.20). Genes: trpA (FHS74_004187, A0A7X0EE91), trpB (FHS74_004188, A0A7X0EGH8)
  (1S,2R)-1-C-(indol-3-yl)glycerol 3-phosphate + L-serine = D-glyceraldehyde 3-phosphate + L-tryptophan + H2O [RHEA:10532]

Pathway: L-tryptophan biosynthesis (amino-acid biosynthesis) in Nitrospirillum iridis.
